One subsystem of AGORA2 Anaerostipes hadrus ERR2221199, a genome-scale metabolic model of Anaerostipes hadrus ERR2221199, version 2.01: 10 reactions and 9 genes.

- 2 Acetyl-CoA <-> Acetoacetyl-CoA + Coenzyme A in the cytosol. Acetyl Coenzyme A C-Acetyltransferase (EC 2.3.1.9), encoded by ERR2221199.contigs.RAST.CDS.1711 or ERR2221199.contigs.RAST.CDS.1711.
- chorismate + L-glutamine -> anthranilate + L-glutamate + proton + Pyruvate in the cytosol. anthranilate synthase (EC 4.1.3.27), encoded by ERR2221199.contigs.RAST.CDS.16 and ERR2221199.contigs.RAST.CDS.890.
- anthranilate + 5-Phospho-alpha-D-ribose 1-diphosphate -> Diphosphate + N-(5-Phospho-D-ribosyl)anthranilate in the cytosol. anthranilate phosphoribosyltransferase (EC 2.4.2.18), encoded by ERR2221199.contigs.RAST.CDS.891.
- N-(5-Phospho-D-ribosyl)anthranilate <-> 1-(2-Carboxyphenylamino)-1-deoxy-D-ribulose 5-phosphate in the cytosol. phosphoribosylanthranilate isomerase (EC 5.3.1.24), encoded by ERR2221199.contigs.RAST.CDS.893.
- 1-(2-Carboxyphenylamino)-1-deoxy-D-ribulose 5-phosphate + proton -> C-(3-Indolyl)-glycerol 3-phosphate + Carbon dioxide + Water in the cytosol. indole-3-glycerol-phosphate synthase (EC 4.1.1.48), encoded by ERR2221199.contigs.RAST.CDS.892.
- C-(3-Indolyl)-glycerol 3-phosphate + L-serine -> Glyceraldehyde 3-phosphate + Water + L-tryptophan in the cytosol. tryptophan synthase (indoleglycerol phosphate) (EC 4.2.1.20), encoded by ERR2221199.contigs.RAST.CDS.895 and (ERR2221199.contigs.RAST.CDS.894 or ERR2221199.contigs.RAST.CDS.2864).
- C-(3-Indolyl)-glycerol 3-phosphate <-> Glyceraldehyde 3-phosphate + Indole in the cytosol. (1S,2R)-1-C-(indol-3-yl)glycerol 3-phosphate (EC 4.2.1.20), encoded by (ERR2221199.contigs.RAST.CDS.894 or ERR2221199.contigs.RAST.CDS.2864) and ERR2221199.contigs.RAST.CDS.895.
- Water + L-tryptophan <-> Indole + Ammonium + Pyruvate in the cytosol. Tryptophanase (L-tryptophan) (EC 4.1.99.1), no gene assigned.
- Indole + L-serine -> Water + L-tryptophan in the cytosol. tryptophan synthase (indole) (EC 4.2.1.122, 4.2.1.20), encoded by ERR2221199.contigs.RAST.CDS.895 and (ERR2221199.contigs.RAST.CDS.2864 or ERR2221199.contigs.RAST.CDS.894).
- chorismate + Ammonium -> anthranilate + Water + proton + Pyruvate in the cytosol. anthranilate synthase 2 (EC 4.1.3.27), encoded by ERR2221199.contigs.RAST.CDS.16 and ERR2221199.contigs.RAST.CDS.890.

Genes: ERR2221199.contigs.RAST.CDS.1711, ERR2221199.contigs.RAST.CDS.891, ERR2221199.contigs.RAST.CDS.16, ERR2221199.contigs.RAST.CDS.890, ERR2221199.contigs.RAST.CDS.892, ERR2221199.contigs.RAST.CDS.893, ERR2221199.contigs.RAST.CDS.895, ERR2221199.contigs.RAST.CDS.894, ERR2221199.contigs.RAST.CDS.2864

Subsystem: Tryptophan metabolism